# Valine, leucine and isoleucine biosynthesis - Neotabrizicola shimadae
KEGG pathway nsm00290
Organism: Neotabrizicola shimadae (Prokaryotes > Bacteria > Alphaproteobacteria > Neotabrizicola)
Derived from the reference map by orthology, which does not show that the pathway is active here.
Class: Metabolism > Amino acid metabolism

## Valine/isoleucine biosynthesis, pyruvate => valine / 2-oxobutanoate => isoleucine (module M00019, complete in this genome)
1) Pyruvate => (S)-2-Acetolactate. (S)-2-Acetolactate + CO2 <=> 2 Pyruvate (R00226, EC 2.2.1.6). Catalysed by acetolactate synthase I/II/III large subunit: JO391_06485, JO391_11965; acetolactate synthase I/III small subunit: ilvN (JO391_06480).
2) (S)-2-Acetolactate <=> 3-Hydroxy-3-methyl-2-oxobutanoic acid (R05071, EC 1.1.1.86). Catalysed by ketol-acid reductoisomerase: ilvC (JO391_11340).
3) 3-Hydroxy-3-methyl-2-oxobutanoic acid <=> (R)-2,3-Dihydroxy-3-methylbutanoate. (R)-2,3-Dihydroxy-3-methylbutanoate + NADP+ <=> 3-Hydroxy-3-methyl-2-oxobutanoic acid + NADPH + H+ (R04440, EC 1.1.1.86). Catalysed by ketol-acid reductoisomerase: ilvC.
  Alternative to steps 2-3: (S)-2-Acetolactate => (R)-2,3-Dihydroxy-3-methylbutanoate. (R)-2,3-Dihydroxy-3-methylbutanoate + NADP+ <=> (S)-2-Acetolactate + NADPH + H+ (R04439, EC 1.1.1.86). Catalysed by ketol-acid reductoisomerase: ilvC.
4) (R)-2,3-Dihydroxy-3-methylbutanoate => 3-Methyl-2-oxobutanoic acid. (R)-2,3-Dihydroxy-3-methylbutanoate <=> 3-Methyl-2-oxobutanoic acid + H2O (R04441, EC 4.2.1.9). Catalysed by dihydroxy-acid dehydratase: ilvD (JO391_01565).
5) 3-Methyl-2-oxobutanoic acid => L-Valine. L-Valine + 2-Oxoglutarate <=> 3-Methyl-2-oxobutanoic acid + L-Glutamate (R01214, EC 2.6.1.42). Catalysed by branched-chain amino acid aminotransferase: JO391_15590, JO391_17320, JO391_12080.
6) New starting compound: 2-Oxobutanoate => (S)-2-Aceto-2-hydroxybutanoate. Pyruvate + 2-Oxobutanoate <=> (S)-2-Aceto-2-hydroxybutanoate + CO2 (R08648, EC 2.2.1.6). Catalysed by acetolactate synthase I/II/III large subunit: JO391_06485, JO391_11965; acetolactate synthase I/III small subunit: ilvN.
7) (S)-2-Aceto-2-hydroxybutanoate <=> (R)-3-Hydroxy-3-methyl-2-oxopentanoate (R05069, EC 1.1.1.86). Catalysed by ketol-acid reductoisomerase: ilvC.
8) (R)-3-Hydroxy-3-methyl-2-oxopentanoate <=> (R)-2,3-Dihydroxy-3-methylpentanoate. (R)-2,3-Dihydroxy-3-methylpentanoate + NADP+ <=> (R)-3-Hydroxy-3-methyl-2-oxopentanoate + NADPH + H+ (R05068, EC 1.1.1.86). Catalysed by ketol-acid reductoisomerase: ilvC.
9) (R)-2,3-Dihydroxy-3-methylpentanoate => (S)-3-Methyl-2-oxopentanoic acid. (R)-2,3-Dihydroxy-3-methylpentanoate <=> (S)-3-Methyl-2-oxopentanoic acid + H2O (R05070, EC 4.2.1.9). Catalysed by dihydroxy-acid dehydratase: ilvD.
10) (S)-3-Methyl-2-oxopentanoic acid => L-Isoleucine. L-Isoleucine + 2-Oxoglutarate <=> (S)-3-Methyl-2-oxopentanoic acid + L-Glutamate (R02199, EC 2.6.1.42). Catalysed by branched-chain amino acid aminotransferase: JO391_15590, JO391_17320, JO391_12080.

## Leucine biosynthesis, 2-oxoisovalerate => 2-oxoisocaproate (module M00432, complete in this genome)
1) 3-Methyl-2-oxobutanoic acid + Acetyl-CoA => alpha-Isopropylmalate. alpha-Isopropylmalate + CoA <=> Acetyl-CoA + 3-Methyl-2-oxobutanoic acid + H2O (R01213, EC 2.3.3.13). Catalysed by 2-isopropylmalate synthase: JO391_01415, JO391_02500.
2) alpha-Isopropylmalate <=> (2R,3S)-3-Isopropylmalate. alpha-Isopropylmalate <=> 2-Isopropylmaleate + H2O (R03968, EC 4.2.1.33). Catalysed by 3-isopropylmalate/(R)-2-methylmalate dehydratase large subunit: leuC (JO391_15810); 3-isopropylmalate/(R)-2-methylmalate dehydratase small subunit: leuD (JO391_15800). Then: (2R,3S)-3-Isopropylmalate <=> 2-Isopropylmaleate + H2O (R04001, EC 4.2.1.33). Catalysed by 3-isopropylmalate/(R)-2-methylmalate dehydratase large subunit: leuC; 3-isopropylmalate/(R)-2-methylmalate dehydratase small subunit: leuD.
3) (2R,3S)-3-Isopropylmalate => 4-Methyl-2-oxopentanoate. (2R,3S)-3-Isopropylmalate + NAD+ <=> (2S)-2-Isopropyl-3-oxosuccinate + NADH + H+ (R04426, EC 1.1.1.85). Catalysed by 3-isopropylmalate dehydrogenase: leuB (JO391_19775). Then: 4-Methyl-2-oxopentanoate + CO2 <=> (2S)-2-Isopropyl-3-oxosuccinate (R01652). Non-enzymatic.

## Isoleucine biosynthesis, pyruvate => 2-oxobutanoate (module M00535, partly present)
1) Pyruvate => (R)-2-Methylmalate. Reaction R07399. No gene is listed for this step.
2) (R)-2-Methylmalate => 2-Methylmaleate. (R)-2-Methylmalate <=> 2-Methylmaleate + H2O (R03896, EC 4.2.1.35). Catalysed by 3-isopropylmalate/(R)-2-methylmalate dehydratase large subunit: leuC; 3-isopropylmalate/(R)-2-methylmalate dehydratase small subunit: leuD.
3) 2-Methylmaleate => D-erythro-3-Methylmalate. 2-Methylmaleate + H2O <=> D-erythro-3-Methylmalate (R03898, EC 4.2.1.35). Catalysed by 3-isopropylmalate/(R)-2-methylmalate dehydratase large subunit: leuC; 3-isopropylmalate/(R)-2-methylmalate dehydratase small subunit: leuD.
4) D-erythro-3-Methylmalate => 2-Oxobutanoate. 2-Oxobutanoate + CO2 + NADH + H+ <=> D-erythro-3-Methylmalate + NAD+ (R00994, EC 1.1.1.85). Catalysed by 3-isopropylmalate dehydrogenase: leuB.

## Further reactions
  L-Threonine => 2-Oxobutanoate. L-Threonine <=> 2-Oxobutanoate + Ammonia (R00996, EC 4.3.1.19). Catalysed by threonine dehydratase: ilvA (JO391_15615), JO391_06250, JO391_09760.
  L-Leucine <=> 4-Methyl-2-oxopentanoate. L-Leucine + 2-Oxoglutarate <=> 4-Methyl-2-oxopentanoate + L-Glutamate (R01090, EC 2.6.1.42). Catalysed by branched-chain amino acid aminotransferase: JO391_15590, JO391_17320, JO391_12080.

## Modules complete in this genome
  Valine/isoleucine biosynthesis, pyruvate => valine / 2-oxobutanoate => isoleucine (M00019)
  Isoleucine biosynthesis, threonine => 2-oxobutanoate => isoleucine (M00570)
  Leucine biosynthesis, 2-oxoisovalerate => 2-oxoisocaproate (M00432)
